FAD biosynthesis in Crenobacter caeni

Class: Cofactor biosynthesis. Proteins placed by automatic annotation (unreviewed entries).

Sub-pathway: FAD from FMN
Step 1 of 1: FAD synthase (EC 2.7.7.2); riboflavin kinase (EC 2.7.1.26). Genes: GZH52_15325 (A0A6B2KVT9)
  FMN + ATP + H(+) = FAD + diphosphate [RHEA:17237]
  riboflavin + ATP = FMN + ADP + H(+) [RHEA:14357]
